Polypeptide chain elongation in Streptomyces antimycoticus

Class: Protein biosynthesis. Proteins placed by automatic annotation (unreviewed entries).

Other members. Genes: efp (SANT12839_078320, A0A4D4KJK3)
